# Protein translocation > chloroplast > inner envelope TIC translocation system > regulatory factor (Tic22)

Organism: Arabidopsis thaliana
Source: MapMan bin assignment (PLAZA 5.0)

Genes assigned to this bin (2):
- Tic22-III (Tic22-like family protein)
- Tic22-IV (Tic22-like family protein)

Identifier: 23.1.3.6
Parent bin: Protein translocation > chloroplast > inner envelope TIC translocation system
